Pathway: Toluene degradation - Helcobacillus massiliensis
KEGG pathway hmm00623
Organism: Helcobacillus massiliensis (Prokaryotes > Bacteria > Actinomycetota > Helcobacillus)
The steps and any description are KEGG's general ones. This genome's genes are matched to them by orthology.
Only part of this genome's gene assignments is listed here.
Class: Metabolism > Xenobiotics biodegradation and metabolism

Reactions:
  3-Cresol => 2,3-Dihydroxytoluene. 3-Cresol + Oxygen + NADPH + H+ <=> 2,3-Dihydroxytoluene + NADP+ + H2O (R03566, EC 1.14.13.7). Catalysed by phenol 2-monooxygenase (NADPH): R3I40_11145.
  3-Chloro-2-methyldienelactone => 3-Chloro-2-methylmaleylacetate. 3-Chloro-2-methyldienelactone + H2O <=> 3-Chloro-2-methylmaleylacetate (R09220, EC 3.1.1.45). Catalysed by carboxymethylenebutenolidase: R3I40_08410.
  2-Chloro-5-methyl-cis-dienelactone => 2-Chloro-5-methylmaleylacetate. 2-Chloro-5-methyl-cis-dienelactone + H2O <=> 2-Chloro-5-methylmaleylacetate (R09222, EC 3.1.1.45). Catalysed by carboxymethylenebutenolidase: R3I40_08410.
